EMBL GEMs Actinosynnema mirum DSM 43827: Nucleotide Metabolism
Organism: Actinosynnema mirum DSM 43827
3 reactions and 3 genes.
The model file names no subsystems; reactions are grouped by the subsystem or pathway that their identifiers have in BiGG, VMH, KEGG or MetaCyc, so a group may be only a fragment of its pathway.

reaction | equation | compartment | EC | gene rule | PMID
ADK2: Adenylate kinase (Inorganic triphosphate) | AMP + Inorganic triphosphate ⇌ ADP + Diphosphate | cytosol | 2.7.4.3 | WP_015805272.1 | -
CTPS1: CTP synthase  NH3 | ATP + Ammonium + UTP → ADP + CTP + 2 H+ + Phosphate | cytosol | 6.3.4.2 | WP_041837051.1 | -
MCSNAH: 5-Methylcytosine aminohydrolase | H+ + H2O + 5-Methylcytosine ⇌ Ammonium + Thymine | cytosol | 3.5.4.1 | WP_041837248.1 | -